Two-component system - Leuconostoc kimchii
KEGG pathway lki02020
Organism: Leuconostoc kimchii (Prokaryotes > Bacteria > Bacilli > Leuconostoc)
Derived from the reference map by orthology, which does not show that the pathway is active here.
Only part of this genome's gene assignments is listed here.
Class: Environmental Information Processing > Signal transduction

Interactions and regulation (reference wiring, genes placed by orthology)
- Key: -> activation, -| inhibition, => induced expression, =| repressed expression, --- binding, -+- dissociation, ..> indirect effect, -/- lost interaction, ... state change.
- Orthophosphate is linked to LKI_08305 [phoR] (relation type not given)
- LKI_08305 [phoR] -> LKI_08295 [phoB1] (phosphorylation)
- LKI_04525 [vicK] -> LKI_04520 [vicR] (phosphorylation)
- LKI_04520 [vicR] => LKI_09980 [gtfB_C_D]
- LKI_04350 [ydfH] -> LKI_04355 [ydfI] (phosphorylation)
- LKI_04355 [ydfI] => LKI_04345 [ydfJ]
- Bacitracin is linked to LKI_03800 [braE] (relation type not given)
- LKI_07080 [ciaH] -| LKI_07075 [ciaR]
- LKI_07075 [ciaR] => LKI_07075 [ciaR]; LKI_07080 [ciaH]
- LKI_05730 [arlS] -> LKI_05725 [arlR] (phosphorylation)
- (S)-Malate is linked to LKI_04645 [yufL] (relation type not given)
- LKI_03800 [braE] -> LKI_03810 [braS]
- LKI_03810 [braS] -> LKI_03805 [braR] (phosphorylation)
- LKI_03805 [braR] => LKI_03800 [braE]

Genes
- LKI_04095: malate dehydrogenase (oxaloacetate-decarboxylating) [K00027; EC 1.1.1.38]
- LKI_02665: cytochrome bd ubiquinol oxidase subunit I [K00425; EC 7.1.1.7]
- LKI_02660: cytochrome bd ubiquinol oxidase subunit II [K00426; EC 7.1.1.7]
- LKI_09980: dextransucrase [K00689; EC 2.4.1.5]
- LKI_04115: citrate lyase subunit alpha / citrate CoA-transferase [K01643; EC 2.8.3.10]
- LKI_04110: citrate lyase subunit beta / citryl-CoA lyase [K01644; EC 4.1.3.34]
- LKI_04105: citrate lyase subunit gamma (acyl carrier protein) [K01646]
- LKI_04100: [citrate (pro-3S)-lyase] ligase [K01910; EC 6.2.1.22]
- LKI_09005: glutamine synthetase [K01915; EC 6.3.1.2]
- LKI_03070: chromosomal replication initiator protein [K02313]
- LKI_08410: D-alanine--poly(phosphoribitol) ligase subunit 1 [K03367; EC 6.1.1.13]
- LKI_08415: membrane protein involved in D-alanine export [K03739]
- LKI_08425: D-alanine transfer protein [K03740]
- LKI_04540: serine protease HtrA [K04771; EC 3.4.21.107]
- LKI_07085: serine protease do-like HtrA [K04771; EC 3.4.21.107]
- LKI_00660: holin-like protein [K05338]
- LKI_00655: holin-like protein LrgB [K05339]
- LKI_06970: serine-type D-Ala-D-Ala carboxypeptidase [K07260; EC 3.4.17.14]
- LKI_08305: two-component system, OmpR family, phosphate regulon sensor histidine kinase PhoR [K07636; EC 2.7.13.3]
- LKI_04525: two-component system, OmpR family, sensor histidine kinase VicK [K07652; EC 2.7.13.3]
- LKI_08295: two-component system, OmpR family, alkaline phosphatase synthesis response regulator PhoP [K07658]
- LKI_04520: two-component system, OmpR family, response regulator VicR [K07668]
- LKI_03700: Histidine kinase [K07706; EC 2.7.13.3]
- LKI_01575: MFS transporter, OFA family, oxalate/formate antiporter [K08177]
- LKI_04645: two-component system, CitB family, sensor histidine kinase MalK [K11614; EC 2.7.13.3]
- LKI_04130: malate transporter [K11616]
- LKI_04350: two-component system, NarL family, sensor histidine kinase YdfH [K11623; EC 2.7.13.3]
- LKI_04355: two-component system, NarL family, response regulator YdfI [K11624]
- LKI_04345: membrane protein YdfJ [K11625]
- LKI_04120: holo-ACP synthase / triphosphoribosyl-dephospho-CoA synthase [K13927; EC 2.7.7.61, 2.4.2.52]
- LKI_08420: D-alanine--poly(phosphoribitol) ligase subunit 2 [K14188; EC 6.1.1.13]
- LKI_07080: two-component system, OmpR family, sensor histidine kinase CiaH [K14982; EC 2.7.13.3]
- LKI_07075: two-component system, OmpR family, response regulator CiaR [K14983]
- LKI_08000: vancomycin resistance protein VanW [K18346]
- LKI_05730: two-component system, OmpR family, sensor histidine kinase ArlS [K18940; EC 2.7.13.3]
- LKI_05725: two-component system, OmpR family, response regulator ArlR [K18941]
- LKI_03810: two-component system, OmpR family, sensor histidine kinase BraS/BceS [K19081; EC 2.7.13.3]
- LKI_03805: two-component system, OmpR family, response regulator protein BraR/BceR [K19082]
- LKI_03800: bacitracin transport system permease protein [K19084]
